Organism: Trichomalopsis sarcophagae. Proteins placed by automatic annotation (unreviewed entries).

Sub-pathway: dUMP from dCTP (dUTP route)
Step 2 of 2: dUTP diphosphatase (EC 3.6.1.23). Genes: TSAR_005348 (A0A232FBG5)
  dUTP + H2O = dUMP + diphosphate + H(+) [RHEA:10248]

Pathway: dUMP biosynthesis (pyrimidine metabolism) in Trichomalopsis sarcophagae.
